One subsystem of EMBL GEMs Chitinophaga niabensis DSM 24787, a genome-scale metabolic model of Chitinophaga niabensis DSM 24787: 3 reactions and 3 genes.
The model file names no subsystems; reactions are grouped by the subsystem or pathway that their identifiers have in BiGG, VMH, KEGG or MetaCyc, so a group may be only a fragment of its pathway.

- AMP + Inorganic triphosphate <-> ADP + Diphosphate in the cytosol. Adenylate kinase (Inorganic triphosphate) (EC 2.7.4.3), encoded by WP_074243117.1.
- ATP + Ammonium + UTP -> ADP + CTP + 2 H+ + Phosphate in the cytosol. CTP synthase  NH3 (EC 6.3.4.2), encoded by WP_074242788.1.
- H+ + H2O + 5-Methylcytosine <-> Ammonium + Thymine in the cytosol. 5-Methylcytosine aminohydrolase (EC 3.5.4.1), encoded by WP_074241928.1.

Subsystem: Nucleotide Metabolism